Organism: Manihot esculenta
Source: MapMan bin assignment (MapMan store resource 540)

Plastidial regulatory protein (3):
- LOC110599996 (protein EXECUTER 2, chloroplastic)
- LOC110625134 (protein EXECUTER 1, chloroplastic)
- LOC110618210 (protein EXECUTER 2, chloroplastic)

EXECUTER-cleavage protease (2):
LOC110609875, LOC110610088

Protein lysine N-methyltransferase (1):
LOC110601189

Regulatory protein (2):
- LOC110627876 (protein METHYLENE BLUE SENSITIVITY 1)
- LOC110630273 (protein METHYLENE BLUE SENSITIVITY 1)

MapMan bin: Redox homeostasis > singlet oxygen-induced signalling
Identifier: 10.8
Parent bin: Redox homeostasis
Child terms with annotated genes: Redox homeostasis > singlet oxygen-induced signalling > plastidial regulatory protein (EXECUTER) (3); Redox homeostasis > singlet oxygen-induced signalling > EXECUTER-cleavage protease (FtsH2) (2); Redox homeostasis > singlet oxygen-induced signalling > protein lysine N-methyltransferase (SAFE1) (1); Redox homeostasis > singlet oxygen-induced signalling > regulatory protein (MBS) (2)
